One subsystem of Path2Models BMID000000141277, a genome-scale metabolic model of Culex quinquefasciatus: 1 reaction and 1 gene.
The model assigns no subsystems; reactions are grouped by the KEGG pathway of their KEGG reaction, so a group may be only a fragment of its pathway. Arrows are two-way because the pipeline did not curate directions.

1. delta2-isopentenyl-diphosphate:tRNA isopentenyltransferase, EC 2.5.1.75, 2.5.1.8
   Dimethylallyl diphosphate + polynucleotide <=> diphosphate(3-) + tRNA containing 6-isopentenyladenosine  (intracellular)
   Genes: CpipJ_CPIJ003749

Subsystem: Zeatin biosynthesis